Gut microbiome atlas model msp_0641: Terpenoid backbone biosynthesis
Organism: unclassified Ruminococcaceae (metagenomic species pangenome msp_0641)
13 reactions.
The model file names no subsystems; reactions are grouped by the subsystem or pathway that their identifiers have in BiGG, VMH, KEGG or MetaCyc, so a group may be only a fragment of its pathway.

1. (R)-Mevalonate:NAD+ oxidoreductase (CoA-acetylating), EC 1.1.1.88
   2 NAD + CoA + Mevalonic acid ⇌ 2 NADH + 2 H+ + HMG-CoA  (cytosol)

2. ATP:(R)-5-phosphomevalonate phosphotransferase, EC 2.7.4.2
   ATP + 5-phosphomevalonate ⇌ ADP + 5-diphosphomevalonate  (cytosol)

3. ATP:(R)-5-diphosphomevalonate carboxy-lyase (dehydrating), EC 4.1.1.33
   ATP + 5-diphosphomevalonate → ADP + Phosphate + CO2 + Isopentenyldiphosphate  (cytosol)

4. Isopentenyl-diphosphate delta3-delta2-isomerase, EC 5.3.3.2
   Isopentenyldiphosphate ⇌ DMAPP  (cytosol)

5. Dimethylallyl-diphosphate:isopentenyl-diphosphate, EC 2.5.1.1, 2.5.1.10, 2.5.1.29
   Isopentenyldiphosphate + DMAPP → PPi + Geranyldiphosphate  (cytosol)

6. Geranyl-diphosphate:isopentenyl-diphosphate geranyltrans-transferase, EC 2.5.1.1, 2.5.1.10, 2.5.1.29
   Isopentenyldiphosphate + Geranyldiphosphate → PPi + Farnesyldiphosphate  (cytosol)

7. Hexaprenyl-pyrophosphate-synthase, EC 2.5.1.83
   3 Isopentenyldiphosphate + Farnesyldiphosphate → 3 PPi + all-trans-Hexaprenyl diphosphate  (cytosol)

8. CTP: 2-C-Methyl-D-erythritol 4-phosphate cytidylyltransferase, EC 2.7.7.60
   CTP + 2-C-methyl-D-erythritol4-phosphate ⇌ PPi + 4--cytidine5-diphospho-2-C-methyl-D-erythritol  (cytosol)

9. ATP: 4-(Cytidine 5'-diphospho)-2-C-methyl-D-erythritol, EC 2.7.1.148
   ATP + 4--cytidine5-diphospho-2-C-methyl-D-erythritol ⇌ ADP + 2-phospho-4--cytidine5-diphospho-2-C-methyl-D-erythritol  (cytosol)

10. 2-Phospho-4-(cytidine 5'-diphospho)-2-C-methyl-D-erythritol, EC 4.6.1.12
   CMP + 2-C-methyl-D-erythritol2-4-cyclodiphosphate → 2-phospho-4--cytidine5-diphospho-2-C-methyl-D-erythritol  (cytosol)

11. 1-Deoxy-D-xylulose-5-phosphate isomeroreductase, EC 1.1.1.267
   NADP + 2-C-methyl-D-erythritol4-phosphate ⇌ NADPH + H+ + 1-deoxy-D-xylulose5-phosphate  (cytosol)

12. isopentenyl-diphosphate:NAD(P)+ oxidoreductase, EC 1.17.1.2
   NADPH + H+ + 1-Hydroxy-2-methyl-2-butenyl 4-diphosphate → H2O + NADP + Isopentenyldiphosphate  (cytosol)

13. 1-hydroxy-2-methyl-2-(E)-butenyl 4-diphosphate reductase (dmpp), EC 1.17.1.2
   NADH + H+ + 1-Hydroxy-2-methyl-2-butenyl 4-diphosphate → H2O + NAD + DMAPP  (cytosol)